Protein translocation > nucleus > nucleocytoplasmic transport > nuclear pore complex (NPC) > outer ring > scaffold nucleoporin (ALADIN)
Tarenaya hassleriana, MapMan bin assignment (PLAZA 5.0)

Identifier: 23.5.1.1.1.8
Parent bin: Protein translocation > nucleus > nucleocytoplasmic transport > nuclear pore complex (NPC) > outer ring

Genes assigned to this bin (1):
- THA.LOC104814894
